Organism: Ananas comosus
Source: MapMan bin assignment (PLAZA 5.0)

Genes assigned to this bin (1):
- Aco014810

MapMan bin: Amino acid metabolism > biosynthesis > pyruvate family > pyruvate-derived amino acids > leucine > 3-isopropylmalate dehydrogenase
Identifier: 4.1.3.2.5.3
Parent bin: Amino acid metabolism > biosynthesis > pyruvate family > pyruvate-derived amino acids > leucine
